Glycerolipid metabolism in Paenibacillus oralis
Subsystem of 2490856.3 (emmamglass/ProbioticsAndWomensHealth), a genome-scale metabolic model of Paenibacillus oralis. It holds 14 reactions and 36 genes.
The model file names no subsystems; reactions are grouped by the subsystem or pathway that their identifiers have in BiGG, VMH, KEGG or MetaCyc, so a group may be only a fragment of its pathway.
The model names genes by KEGG entries, such as pkb:B4V02_16090. These are probably homologs, not this organism's own genes.

1. Digalactosyl-diacylglycerol galactohydrolase, EC 3.2.1.22
   2,3-Di-O-acyl-1-O-(6-O-alpha-D-galactosyl-beta-D-galactosyl)-D- glycerol + H2O ⇌ MGDG + alpha-D-Galactose  (cytosol)
   Genes: pkb:B4V02_16090 or anm:GFC28_199 or sge:DWG14_08405 or pib:BBD41_28300 or hvo:HVO_B0343 or fpla:A4U99_12085 or pyg:AWM70_07895 or pgm:PGRAT_10535 or plen:EIM92_18270 or ppq:PPSQR21_005860 or pod:PODO_16050

2. D-Glyceraldehyde:Nad+ Oxidoreductase, EC 1.2.1.3
   H2O + NAD + D-Glyceraldehyde → NADH + 2 H+ + Glycerate  (cytosol)
   Genes: bxe:Bxe_B1418

3. Acyl-Coa:1,2-Diacyl-Sn-Glycerol O-Acyltransferase, EC 2.3.1.20
   Triglyceride + CoA ⇌ Acyl-CoA + 1,2-Diacyl-sn-glycerol  (cytosol)
   Genes: salj:SMD11_0769

4. UDPglucose:1,2-diacylglycerol 3-D-glucosyltransferase, EC 2.4.1.157, 2.4.1.336
   1,2-Diacyl-sn-glycerol + UDP-glucose ⇌ Glcbeta1->3acyl2Gro + UDP  (cytosol)
   Genes: pyg:AWM70_06495 or hye:AM218_14615 or bln:Blon_0543 or mbf:BHV42_03375 or tnr:Thena_0183 or plen:EIM92_00750 or gob:Gobs_4704 or plen:EIM92_20370 or plen:EIM92_09485

5. Diglucosyl diacylglycerol synthase, EC 2.4.1.-, 2.4.1.315
   Glcbeta1->3acyl2Gro + UDP-glucose ⇌ Diglucosyl-diacylglycerol + UDP  (cytosol)
   Genes: pyg:AWM70_06495 or plen:EIM92_00750 or plen:EIM92_20370 or plen:EIM92_09485

6. Phosphatidylglycerol:Membrane-Derived-Oligosaccharide-D-Glucose Glycerophosphotransferase, EC 2.7.8.20
   Phosphatidylglycerol + Diglucosyl-diacylglycerol ⇌ Glycerophosphoglycoglycerolipid + 1,2-Diacyl-sn-glycerol  (cytosol)
   Genes: plut:EI981_02430 or plut:EI981_03540 or plut:EI981_19540 or orn:DV701_17895

7. Diacylglycerol Acylhydrolase, EC 3.1.1.3, 3.1.1.79
   H2O + 1,2-Diacyl-sn-glycerol ⇌ Glyceride + Carboxylic acid + H+  (cytosol)
   Genes: pib:BBD41_23470

8. Monoacylglycerol Acylhydrolase, EC 3.1.1.23, 3.1.1.79
   H2O + Glyceride ⇌ Carboxylic acid + H+ + Glycerol  (cytosol)
   Genes: ptx:ABW99_11050

9. ATP:glycerol 3-phosphotransferase, EC 2.7.1.30
   ATP + Glycerol ⇌ ADP + H+ + Glycerol-3-phosphate  (cytosol)
   Genes: plut:EI981_06520 or paen:P40081_27910

10. Sn-Glycerol-3-Phosphate Phosphohydrolase, EC 3.1.3.21
   Glycerol-3-phosphate + H2O → Glycerol + Phosphate  (cytosol)
   Genes: vig:BKP57_15180 or vpn:A21D_00453

11. Glycerol:Nad+ 2-Oxidoreductase, EC 1.1.1.6
   NAD + Glycerol ⇌ NADH + H+ + Glycerone  (cytosol)
   Genes: vpn:A21D_02333

12. ATP:glycerone phosphotransferase, EC 2.7.1.29
   Glycerone + ATP ⇌ ADP + H+ + Glycerone-phosphate  (cytosol)
   Genes: pjd:Pjdr2_5052

13. ATP:1,2-diacylglycerol 3-phosphotransferase, EC 2.7.1.107
   ATP + 1,2-Diacyl-sn-glycerol ⇌ ADP + H+ + 1,2-diacyl-sn-glycerol 3-phosphate  (cytosol)
   Genes: bcn:Bcen_1660 or plen:EIM92_23115

14. Triacylglycerol acylhydrolase, EC 3.1.1.3
   H2O + Triglyceride ⇌ 1,2-Diacyl-sn-glycerol + H+ + Fatty acid  (cytosol)
   Genes: pib:BBD41_23470